MapMan bin: External stimuli response > symbiont > common symbiotic signalling pathway (CSSP) > exopolysaccharide receptor kinase (EPR3)
Species: Oryza sativa Japonica Group
Database: MapMan bin assignment (MapMan store resource 541)
Identifier: 26.10.1.12
Parent bin: External stimuli response > symbiont > common symbiotic signalling pathway (CSSP)

Genes assigned to this bin (1):
- LOC9267920 (lysM domain receptor-like kinase 3)
